Vesicle trafficking > Coat protein I (COPI) coatomer machinery > coat protein complex > cargo adaptor F-subcomplex > gamma subunit
Ostreococcus lucimarinus, MapMan bin assignment (Mercator4 X4, Ensembl Plants 39)

Identifier: 22.3.1.4.2
Parent bin: Vesicle trafficking > Coat protein I (COPI) coatomer machinery > coat protein complex > cargo adaptor F-subcomplex

Genes assigned to this bin (1):
- CopG (Coatomer gamma subunit)
